Organism: Amborella trichopoda
Source: MapMan bin assignment (PLAZA 5.0)

Genes assigned to this bin (1):
- ATR0605G047

MapMan bin: Protein homeostasis > ubiquitin-proteasome system > N-degron pathways > Arg/N-degron pathway > N-terminal modification > Nt-asparagine amidase (NTAN)
Identifier: 19.2.1.2.1.4
Parent bin: Protein homeostasis > ubiquitin-proteasome system > N-degron pathways > Arg/N-degron pathway > N-terminal modification
